Pathway: Phosphotransferase system (PTS) - Sphingomonas radiodurans
KEGG pathway srad02060
Organism: Sphingomonas radiodurans (Prokaryotes > Bacteria > Alphaproteobacteria > Sphingomonas)
The steps and any description are KEGG's general ones. This genome's genes are matched to them by orthology.
Class: Environmental Information Processing > Membrane transport

The phosphoenolpyruvate (PEP)-dependent phosphotransferase system (PTS) is a major mechanism used by bacteria for uptake of carbohydrates, particularly hexoses, hexitols, and disaccharides, where the source of energy is from PEP. The PTS consists of two general components, enzyme I (EI) and histidine phosphocarrier protein (HPr), and of membrane-bound sugar specific permeases (enzymes II). Each enzyme II (EII) complex consists of one or two hydrophobic integral membrane domains (domains C and D) and two hydrophilic domains (domains A and B). EII complexes may exist as distinct proteins or as a single multidomain protein. The PTS catalyzes the uptake of carbohydrates and their conversion into their respective phosphoesters during transport. There are four successive phosphoryl transfers in the PTS. Initial autophosphorylation of EI, using PEP as a substrate, is followed by transfer of the phosphoryl group from EI to HPr. EIIA catalyzes the self-phosphoryl transfer from HPr after which the phosphoryl group is transferred to histidine or cysteine residues of EIIB. The sugar is transported through the membrane-bound EIIC and is phosphorylated by the appropriate sugar-specific EIIB.

Interactions and regulation (reference wiring, genes placed by orthology):
LLW23_17425 [ptsH] activates LLW23_17430 [manXa] by phosphorylation.
LLW23_17430 [manXa] is linked to D-Mannose 6-phosphate (relation type not given).
D-Mannose is linked to LLW23_17430 [manXa] (relation type not given).
Nitrogen is linked to LLW23_08570 [ptsN] (relation type not given).

Genes:
LLW23_17425: HPr family phosphocarrier protein [K02784]
LLW23_17430: PTS sugar transporter subunit IIA [K02793; EC 2.7.1.191]
ptsP (LLW23_04325): phosphoenolpyruvate--protein phosphotransferase [K08484; EC 2.7.3.9]
LLW23_08570: PTS sugar transporter subunit IIA [K02806; EC 2.7.1.-]
